L-phenylalanine biosynthesis in Desulfatibacillum aliphaticivorans

Class: Amino-acid biosynthesis. Proteins placed by automatic annotation (unreviewed entries).

Sub-pathway: phenylpyruvate from prephenate
Step 1 of 1: prephenate dehydratase (EC 4.2.1.51); chorismate mutase (EC 5.4.99.5). Genes: Dalk_1760 (B8FFQ2)
  prephenate + H(+) = 3-phenylpyruvate + CO2 + H2O [RHEA:21648]
  chorismate = prephenate [RHEA:13897]
